Organism: Actinidia chinensis
Source: MapMan bin assignment (PLAZA 5.0)

Genes assigned to this bin (4):
Actinidia35375, Actinidia10757, Actinidia00112, Actinidia10756

MapMan bin: Cell cycle organisation > DNA replication > preinitiation > DNA topoisomerase (TOP1)
Identifier: 13.2.1.5
Parent bin: Cell cycle organisation > DNA replication > preinitiation
